Signaling by FGFR4

Organism: Gallus gallus
Source: Reactome R-GGA-5654743; GO: fibroblast growth factor receptor signaling pathway (GO:0008543)

Inferred computationally, by protein orthology, from the curated human pathway; names of forms and residue numbers follow that pathway's proteins.

Evidence (PubMed): 16597617, 19247306, 15863038, 20602996, 12080084, 15863030, 15567848, 7917292

Part of: Signaling by FGFR
Sub-pathways:
- FGFR4 ligand binding and activation
- Negative regulation of FGFR4 signaling
- Downstream signaling of activated FGFR4

Participating genes (sub-pathways included) (30): BRAF, CBL, FGF1, FGF16, FGF18, FGF19, FGF2, FGF20, FGF23, FGF4, FGF8, FGF9, FGFR4, FRS2, FRS3, GAB1, GRB2, HRAS, KLB, MAPK3, NRAS, PIK3CA, PIK3R1, PLCG1, PTPN11, RPS27A, SHC1, SOS1, SPRY2, UBA52